Heme O biosynthesis in Halobacillus locisalis

Class: Porphyrin-containing compound metabolism. Proteins placed by automatic annotation (unreviewed entries).

Sub-pathway: heme O from protoheme
Step 1 of 1: heme o synthase (EC 2.5.1.141). Genes: ctaB (H0266_05235, A0A838CRB8)
  heme b + (2E,6E)-farnesyl diphosphate + H2O = Fe(II)-heme o + diphosphate [RHEA:28070]
